L-isoleucine biosynthesis in Falsibacillus albus

Class: Amino-acid biosynthesis. Proteins placed by automatic annotation (unreviewed entries).

Sub-pathway: L-isoleucine from 2-oxobutanoate
Step 1 of 4: acetolactate synthase (EC 2.2.1.6). Genes: ilvN (D9X91_07295, A0A3L7K286), ilvB (D9X91_07300, A0A3L7K5W1)
  2 pyruvate + H(+) = (2S)-2-acetolactate + CO2 [RHEA:25249]
Step 2 of 4: ketol-acid reductoisomerase (NADP(+)) (EC 1.1.1.86); ketol-acid reductoisomerase [NAD(P)(+)] (EC 1.1.1.383). Genes: ilvC (D9X91_07290, A0A3L7JZY1)
  (2R)-2,3-dihydroxy-3-methylbutanoate + NADP(+) = (2S)-2-acetolactate + NADPH + H(+) [RHEA:22068]
  (2R,3R)-2,3-dihydroxy-3-methylpentanoate + NADP(+) = (S)-2-ethyl-2-hydroxy-3-oxobutanoate + NADPH + H(+) [RHEA:13493]
Step 3 of 4: dihydroxy-acid dehydratase (EC 4.2.1.9). Genes: ilvD (D9X91_07305, A0A3L7JZA2)
  (2R)-2,3-dihydroxy-3-methylbutanoate = 3-methyl-2-oxobutanoate + H2O [RHEA:24809]
  (2R,3R)-2,3-dihydroxy-3-methylpentanoate = (S)-3-methyl-2-oxopentanoate + H2O [RHEA:27694]
Step 4 of 4: branched-chain-amino-acid transaminase (EC 2.6.1.42). Genes: ilvE (D9X91_07310, A0A3L7K157)
  L-isoleucine + 2-oxoglutarate = (S)-3-methyl-2-oxopentanoate + L-glutamate [RHEA:24801]
  L-leucine + 2-oxoglutarate = 4-methyl-2-oxopentanoate + L-glutamate [RHEA:18321]
  L-valine + 2-oxoglutarate = 3-methyl-2-oxobutanoate + L-glutamate [RHEA:24813]
